Thiamine metabolism - Elizabethkingia anophelis NUHP1
KEGG pathway eao00730
Organism: Elizabethkingia anophelis NUHP1 (Prokaryotes > Bacteria > Bacteroidota > Elizabethkingia)
Genes are placed on KEGG's reference pathway by orthology. The organism may not use every step.
Class: Metabolism > Metabolism of cofactors and vitamins

[Thiamine salvage pathway, HMP/HET => TMP (module M00899, complete in this genome)]
1. 5-(2-Hydroxyethyl)-4-methylthiazole => 4-Methyl-5-(2-phosphooxyethyl)thiazole. ATP + 5-(2-Hydroxyethyl)-4-methylthiazole <=> ADP + 4-Methyl-5-(2-phosphooxyethyl)thiazole (R04448, EC 2.7.1.50). Catalysed by hydroxyethylthiazole kinase: BD94_1113.
2. New starting compound: 4-Amino-5-hydroxymethyl-2-methylpyrimidine => 4-Amino-2-methyl-5-(phosphooxymethyl)pyrimidine. ATP + 4-Amino-5-hydroxymethyl-2-methylpyrimidine <=> ADP + 4-Amino-2-methyl-5-(phosphooxymethyl)pyrimidine (R03471, EC 2.7.1.49). Catalysed by hydroxymethylpyrimidine/phosphomethylpyrimidine kinase: BD94_1111.
3. 4-Amino-2-methyl-5-(phosphooxymethyl)pyrimidine => 4-Amino-5-hydroxymethyl-2-methylpyrimidine diphosphate. ATP + 4-Amino-2-methyl-5-(phosphooxymethyl)pyrimidine <=> ADP + 4-Amino-5-hydroxymethyl-2-methylpyrimidine diphosphate (R04509, EC 2.7.4.7). Catalysed by hydroxymethylpyrimidine/phosphomethylpyrimidine kinase: BD94_1111.
4. 4-Amino-5-hydroxymethyl-2-methylpyrimidine diphosphate + 4-Methyl-5-(2-phosphooxyethyl)thiazole => Thiamin monophosphate. 4-Amino-5-hydroxymethyl-2-methylpyrimidine diphosphate + 4-Methyl-5-(2-phosphooxyethyl)thiazole <=> Diphosphate + Thiamin monophosphate (R03223, EC 2.5.1.3). Catalysed by thiamine-phosphate pyrophosphorylase: BD94_1112, BD94_2842, BD94_2843.

[Thiamine biosynthesis, prokaryotes, AIR (+ DXP/tyrosine) => TMP/TPP (module M00127, partly present)]
1. Sulfur-carrier protein => Adenylyl-[sulfur-carrier protein]. Reaction R07459. No gene is listed for this step.
2. Adenylyl-[sulfur-carrier protein] => Thiocarboxy-[sulfur-carrier protein]. Reaction R07461. No gene is listed for this step.
3. New starting compound: L-Tyrosine => Iminoglycine. L-Tyrosine + S-Adenosyl-L-methionine + Reduced acceptor <=> Iminoglycine + 4-Cresol + 5'-Deoxyadenosine + L-Methionine + Acceptor (R10246, EC 4.1.99.19). Catalysed by 2-iminoacetate synthase: BD94_2840.
4. 1-Deoxy-D-xylulose 5-phosphate + Iminoglycine + Thiocarboxy-[sulfur-carrier protein] => 2-[(2R,5Z)-2-Carboxy-4-methylthiazol-5(2H)-ylidene]ethyl phosphate. 1-Deoxy-D-xylulose 5-phosphate + Iminoglycine + Thiocarboxy-[sulfur-carrier protein] <=> 2-[(2R,5Z)-2-Carboxy-4-methylthiazol-5(2H)-ylidene]ethyl phosphate + Sulfur-carrier protein + 2 H2O (R10247, EC 2.8.1.10). Catalysed by thiazole synthase: BD94_2841.
5. 2-[(2R,5Z)-2-Carboxy-4-methylthiazol-5(2H)-ylidene]ethyl phosphate => 2-(2-Carboxy-4-methylthiazol-5-yl)ethyl phosphate. Reaction R09977. No gene is listed for this step.
6. New starting compound: Aminoimidazole ribotide => 4-Amino-2-methyl-5-(phosphooxymethyl)pyrimidine. Aminoimidazole ribotide + S-Adenosyl-L-methionine <=> 4-Amino-2-methyl-5-(phosphooxymethyl)pyrimidine + 5'-Deoxyadenosine + L-Methionine + Formate + CO (R03472, EC 4.1.99.17). Catalysed by phosphomethylpyrimidine synthase: BD94_2844.
7. 4-Amino-2-methyl-5-(phosphooxymethyl)pyrimidine => 4-Amino-5-hydroxymethyl-2-methylpyrimidine diphosphate. Reaction R04509 (BD94_1111), as in step 3 of module M00899.
8. 4-Amino-5-hydroxymethyl-2-methylpyrimidine diphosphate + 2-(2-Carboxy-4-methylthiazol-5-yl)ethyl phosphate => Thiamin monophosphate. 4-Amino-5-hydroxymethyl-2-methylpyrimidine diphosphate + 2-(2-Carboxy-4-methylthiazol-5-yl)ethyl phosphate <=> Thiamin monophosphate + Diphosphate + CO2 (R10712, EC 2.5.1.3). Catalysed by thiamine-phosphate pyrophosphorylase: BD94_1112, BD94_2842, BD94_2843.
9. Thiamin monophosphate => Thiamin diphosphate. ATP + Thiamin monophosphate <=> ADP + Thiamin diphosphate (R00617, EC 2.7.4.16). Catalysed by thiamine-monophosphate kinase: BD94_0140.

[Further reactions]
- Thiamin monophosphate => Thiamine. Thiamin monophosphate + H2O <=> Thiamine + Orthophosphate (R02135, EC 3.1.3.1, 3.1.3.100). Catalysed by alkaline phosphatase: BD94_1773, BD94_2499; ribosome biogenesis GTPase / thiamine phosphate phosphatase: BD94_2023.
- Thiamine => Thiamin diphosphate. ATP + Thiamine <=> AMP + Thiamin diphosphate (R00619, EC 2.7.6.2). Catalysed by thiamine pyrophosphokinase: BD94_3268.
- Thiamin diphosphate => Thiamin monophosphate. Thiamin diphosphate + H2O <=> Thiamin monophosphate + Orthophosphate (R00615, EC 3.6.1.-). Catalysed by ribosome biogenesis GTPase / thiamine phosphate phosphatase: BD94_2023.
- Thiamin diphosphate => Thiamin triphosphate. Thiamin diphosphate + ADP <=> Thiamin triphosphate + AMP (R11319, EC 2.7.4.3). Catalysed by adenylate kinase: BD94_1426.
- Thiamine => 4-Amino-5-hydroxymethyl-2-methylpyrimidine + 5-(2-Hydroxyethyl)-4-methylthiazole. Thiamine + H2O <=> 4-Amino-5-hydroxymethyl-2-methylpyrimidine + 5-(2-Hydroxyethyl)-4-methylthiazole + H+ (R02133, EC 3.5.99.2). Catalysed by thiaminase (transcriptional activator TenA): BD94_1110.
- 4-Amino-5-aminomethyl-2-methylpyrimidine => 4-Amino-5-hydroxymethyl-2-methylpyrimidine. 4-Amino-5-aminomethyl-2-methylpyrimidine + H2O <=> 4-Amino-5-hydroxymethyl-2-methylpyrimidine + Ammonia (R09993, EC 3.5.99.2). Catalysed by thiaminase (transcriptional activator TenA): BD94_1110.
- [Enzyme]-cysteine + L-Cysteine => [Enzyme]-S-sulfanylcysteine. [Enzyme]-cysteine + L-Cysteine <=> [Enzyme]-S-sulfanylcysteine + L-Alanine (R07460, EC 2.8.1.7). Catalysed by cysteine desulfurase: BD94_1449.

[Modules complete in this genome]
- Thiamine salvage pathway, HMP/HET => TMP (M00899)
